Phf2
Organism: Rattus norvegicus (translated from human by orthology)
Identifier: A0A8I5ZVJ1

Regulation collected from pathway and interaction resources:
Arid5b activates Phf2 [SIGNOR; PMID 21532585]
Prkaca acts on Phf2 [PhosphoSite; PMID 21532585]
Signalling regulators without a cited paper, each acts on Phf2: Chek1 [PhosphoSite, iPTMnet]; Mapk1 [iPTMnet]
Myc (Myc proto-oncogene protein) regulates transcription of Phf2 [HTRIdb; PMID 18414489]